Glycolysis / Gluconeogenesis - Micromonospora craniellae
KEGG pathway mcra00010
Organism: Micromonospora craniellae (Prokaryotes > Bacteria > Actinomycetota > Micromonospora)
Genes are placed on KEGG's reference pathway by orthology. The organism may not use every step.
Class: Metabolism > Carbohydrate metabolism

Glycolysis is the process of converting glucose into pyruvate and generating small amounts of ATP (energy) and NADH (reducing power). It is a central pathway that produces important precursor metabolites: six-carbon compounds of glucose-6P and fructose-6P and three-carbon compounds of glycerone-P, glyceraldehyde-3P, glycerate-3P, phosphoenolpyruvate, and pyruvate. Acetyl-CoA, another important precursor metabolite, is produced by oxidative decarboxylation of pyruvate. When the enzyme genes of this pathway are examined in completely sequenced genomes, the reaction steps of three-carbon compounds from glycerone-P to pyruvate form a conserved core module, which is found in almost all organisms and which sometimes contains operon structures in bacterial genomes. Gluconeogenesis is a synthesis pathway of glucose from noncarbohydrate precursors. It is essentially a reversal of glycolysis with minor variations of alternative paths.

Glycolysis (Embden-Meyerhof pathway), glucose => pyruvate (module M00001, complete in this genome):
(1) alpha-D-Glucose => alpha-D-Glucose 6-phosphate. ATP + alpha-D-Glucose <=> ADP + alpha-D-Glucose 6-phosphate (R01786, EC 2.7.1.2). Catalysed by glucokinase: ID554_23605, ID554_17695, ID554_05225. Alternatively: Polyphosphate + alpha-D-Glucose <=> Polyphosphate + alpha-D-Glucose 6-phosphate (R02189, EC 2.7.1.63). Catalysed by polyphosphate glucokinase: ID554_18550.
(2) alpha-D-Glucose 6-phosphate <=> D-Fructose 6-phosphate (R13199, EC 5.3.1.9). Catalysed by glucose-6-phosphate isomerase: ID554_24665, pgi (ID554_26700); glucose/mannose-6-phosphate isomerase: ID554_07940.
(3) D-Fructose 6-phosphate => D-Fructose 1,6-bisphosphate. ATP + D-Fructose 6-phosphate <=> ADP + D-Fructose 1,6-bisphosphate (R00756, EC 2.7.1.11). Catalysed by ATP-dependent phosphofructokinase / diphosphate-dependent phosphofructokinase: ID554_23660.
(4) D-Fructose 1,6-bisphosphate <=> Glycerone phosphate + D-Glyceraldehyde 3-phosphate (R01068, EC 4.1.2.13). Catalysed by fructose-bisphosphate aldolase, class II: fbaA (ID554_14580).
(5) Glycerone phosphate <=> D-Glyceraldehyde 3-phosphate. D-Glyceraldehyde 3-phosphate <=> Glycerone phosphate (R01015, EC 5.3.1.1). Catalysed by triosephosphate isomerase (TIM): ID554_24635.
(6) D-Glyceraldehyde 3-phosphate <=> 3-Phospho-D-glyceroyl phosphate. D-Glyceraldehyde 3-phosphate + Orthophosphate + NAD+ <=> 3-Phospho-D-glyceroyl phosphate + NADH + H+ (R01061, EC 1.2.1.12). Catalysed by glyceraldehyde 3-phosphate dehydrogenase (phosphorylating): gap (ID554_24625).
(7) 3-Phospho-D-glyceroyl phosphate <=> 3-Phospho-D-glycerate. ATP + 3-Phospho-D-glycerate <=> ADP + 3-Phospho-D-glyceroyl phosphate (R01512, EC 2.7.2.3). Catalysed by phosphoglycerate kinase: ID554_24630.
(8) 3-Phospho-D-glycerate <=> 2-Phospho-D-glycerate. 2-Phospho-D-glycerate <=> 3-Phospho-D-glycerate (R01518, EC 5.4.2.11). Catalysed by 2,3-bisphosphoglycerate-dependent phosphoglycerate mutase: ID554_18360; 2,3-bisphosphoglycerate-dependent phosphoglycerate mutase: ID554_09685.
(9) 2-Phospho-D-glycerate <=> Phosphoenolpyruvate. 2-Phospho-D-glycerate <=> Phosphoenolpyruvate + H2O (R00658, EC 4.2.1.11). Catalysed by enolase 1/2/3: eno (ID554_08370).
(10) Phosphoenolpyruvate => Pyruvate. ATP + Pyruvate <=> ADP + Phosphoenolpyruvate (R00200, EC 2.7.1.40). Catalysed by pyruvate kinase: pyk (ID554_24345).

Gluconeogenesis, oxaloacetate => fructose-6P (module M00003, complete in this genome):
(1) Oxaloacetate => Phosphoenolpyruvate. GTP + Oxaloacetate <=> GDP + Phosphoenolpyruvate + CO2 (R00431, EC 4.1.1.32). Catalysed by phosphoenolpyruvate carboxykinase (GTP): ID554_08550. Alternatively: ITP + Oxaloacetate <=> IDP + Phosphoenolpyruvate + CO2 (R00726, EC 4.1.1.32). Catalysed by phosphoenolpyruvate carboxykinase (GTP): ID554_08550.
(2) Phosphoenolpyruvate <=> 2-Phospho-D-glycerate. Reaction R00658 (eno), as in step 9 of module M00001.
(3) 2-Phospho-D-glycerate <=> 3-Phospho-D-glycerate. Reaction R01518 (ID554_18360, ID554_09685), as in step 8 of module M00001.
(4) 3-Phospho-D-glycerate <=> 3-Phospho-D-glyceroyl phosphate. Reaction R01512 (ID554_24630), as in step 7 of module M00001.
(5) 3-Phospho-D-glyceroyl phosphate <=> D-Glyceraldehyde 3-phosphate. Reaction R01061 (gap), as in step 6 of module M00001.
(6) D-Glyceraldehyde 3-phosphate <=> Glycerone phosphate. Reaction R01015 (ID554_24635), as in step 5 of module M00001.
(7) Glycerone phosphate + D-Glyceraldehyde 3-phosphate <=> D-Fructose 1,6-bisphosphate. Reaction R01068 (fbaA), as in step 4 of module M00001.
(8) D-Fructose 1,6-bisphosphate => D-Fructose 6-phosphate. D-Fructose 1,6-bisphosphate + H2O <=> D-Fructose 6-phosphate + Orthophosphate (R00762, EC 3.1.3.11). Catalysed by fructose-1,6-bisphosphatase II: glpX (ID554_08490).

Pyruvate oxidation, pyruvate => acetyl-CoA (module M00307, complete in this genome):
(1) Pyruvate + Thiamin diphosphate => 2-(alpha-Hydroxyethyl)thiamine diphosphate. Pyruvate + Thiamin diphosphate <=> 2-(alpha-Hydroxyethyl)thiamine diphosphate + CO2 (R00014, EC 1.2.4.1). Catalysed by pyruvate dehydrogenase E1 component: aceE (ID554_23045).
(2) 2-(alpha-Hydroxyethyl)thiamine diphosphate + Enzyme N6-(lipoyl)lysine <=> [Dihydrolipoyllysine-residue acetyltransferase] S-acetyldihydrolipoyllysine + Thiamin diphosphate (R03270, EC 1.2.4.1). Catalysed by pyruvate dehydrogenase E1 component: aceE.
(3) [Dihydrolipoyllysine-residue acetyltransferase] S-acetyldihydrolipoyllysine <=> Acetyl-CoA + Enzyme N6-(dihydrolipoyl)lysine. Acetyl-CoA + Enzyme N6-(dihydrolipoyl)lysine <=> CoA + [Dihydrolipoyllysine-residue acetyltransferase] S-acetyldihydrolipoyllysine (R02569, EC 2.3.1.12). Catalysed by pyruvate dehydrogenase E2 component (dihydrolipoyllysine-residue acetyltransferase): sucB (ID554_23355).
  Alternative to steps 1-3: Pyruvate => Acetyl-CoA. Pyruvate + CoA + NAD+ <=> Acetyl-CoA + CO2 + NADH + H+ (R00209, EC 1.2.1.104). Catalysed by pyruvate dehydrogenase E1 component: aceE; dihydrolipoyl dehydrogenase: lpdA (ID554_23360); pyruvate dehydrogenase E2 component (dihydrolipoyllysine-residue acetyltransferase): sucB. Alternatively: 2 Reduced ferredoxin + Acetyl-CoA + CO2 + 2 H+ <=> 2 Oxidized ferredoxin + Pyruvate + CoA (R01196, EC 1.2.7.11). Catalysed by 2-oxoglutarate/2-oxoacid ferredoxin oxidoreductase subunit alpha: ID554_09450; 2-oxoglutarate/2-oxoacid ferredoxin oxidoreductase subunit beta: ID554_09455.
(4) Enzyme N6-(dihydrolipoyl)lysine <=> Enzyme N6-(lipoyl)lysine. Enzyme N6-(dihydrolipoyl)lysine + NAD+ <=> Enzyme N6-(lipoyl)lysine + NADH + H+ (R07618, EC 1.8.1.4). Catalysed by dihydrolipoyl dehydrogenase: lpdA.

Further reactions:
  alpha-D-Glucose <=> beta-D-Glucose (R01602, EC 5.1.3.3). Catalysed by aldose 1-epimerase: ID554_10530.
  beta-D-Glucose => beta-D-Glucose 6-phosphate. ATP + beta-D-Glucose <=> ADP + beta-D-Glucose 6-phosphate (R01600, EC 2.7.1.2). Catalysed by glucokinase: ID554_23605, ID554_17695, ID554_05225.
  beta-D-Glucose => beta-D-Glucose 6-phosphate. Polyphosphate + beta-D-Glucose <=> Polyphosphate + beta-D-Glucose 6-phosphate (R02187, EC 2.7.1.63). Catalysed by polyphosphate glucokinase: ID554_18550.
  alpha-D-Glucose 6-phosphate <=> beta-D-Glucose 6-phosphate (R02739, EC 5.3.1.9). Catalysed by glucose-6-phosphate isomerase: ID554_24665, pgi; glucose/mannose-6-phosphate isomerase: ID554_07940.
  alpha-D-Glucose 6-phosphate <=> beta-D-Fructose 6-phosphate (R02740, EC 5.3.1.9). Catalysed by glucose-6-phosphate isomerase: ID554_24665, pgi; glucose/mannose-6-phosphate isomerase: ID554_07940.
  D-Fructose 6-phosphate <=> D-Fructose 1,6-bisphosphate. Diphosphate + D-Fructose 6-phosphate <=> Orthophosphate + D-Fructose 1,6-bisphosphate (R00764, EC 2.7.1.90). Catalysed by ATP-dependent phosphofructokinase / diphosphate-dependent phosphofructokinase: ID554_23660.
  Pyruvate <=> Phosphoenolpyruvate. ATP + Pyruvate + Orthophosphate <=> AMP + Phosphoenolpyruvate + Diphosphate (R00206, EC 2.7.9.1). Catalysed by pyruvate, orthophosphate dikinase: ppdK (ID554_22255).
  Acetate => Acetyl-CoA. ATP + Acetate + CoA <=> AMP + Diphosphate + Acetyl-CoA (R00235, EC 6.2.1.1). Catalysed by acetyl-CoA synthetase: acs (ID554_10985).
  Acetaldehyde <=> Acetate. Acetaldehyde + NAD+ + H2O <=> Acetate + NADH + H+ (R00710, EC 1.2.1.3). Catalysed by aldehyde dehydrogenase (NAD+): ID554_08765, ID554_29500, ID554_30555.
  D-Glucose 1-phosphate <=> alpha-D-Glucose 6-phosphate (R00959, EC 5.4.2.2). Catalysed by phosphoglucomutase: ID554_03100.

Modules complete in this genome:
  Glycolysis, core module involving three-carbon compounds (M00002)
  Gluconeogenesis, oxaloacetate => fructose-6P (M00003)
  Glycolysis (Embden-Meyerhof pathway), glucose => pyruvate (M00001)
  Pyruvate oxidation, pyruvate => acetyl-CoA (M00307)
